A KEGG organism pathway
Organism: Azospirillum brasilense Az39 (Prokaryotes > Bacteria > Alphaproteobacteria > Azospirillum)
Derived from the reference map by orthology, which does not show that the pathway is active here.

## Reaction sequence 1
Step 1: Malonyl-[acyl-carrier protein] => Malonyl-[acp] methyl ester. S-Adenosyl-L-methionine + Malonyl-[acyl-carrier protein] <=> S-Adenosyl-L-homocysteine + Malonyl-[acp] methyl ester (R09543, EC 2.1.1.197). Catalysed by malonyl-CoA O-methyltransferase: ABAZ39_31480.
Step 2: Malonyl-[acp] methyl ester => 3-Ketoglutaryl-[acp] methyl ester. Malonyl-[acp] methyl ester + Malonyl-[acyl-carrier protein] <=> 3-Ketoglutaryl-[acp] methyl ester + CO2 + Acyl-carrier protein (R10115, EC 2.3.1.179, 2.3.1.41). Catalysed by 3-oxoacyl-[acyl-carrier-protein] synthase I: ABAZ39_10775; 3-oxoacyl-[acyl-carrier-protein] synthase II: ABAZ39_06305, ABAZ39_10790.
Step 3: 3-Ketoglutaryl-[acp] methyl ester => 3-Hydroxyglutaryl-[acp] methyl ester. 3-Ketoglutaryl-[acp] methyl ester + NADPH + H+ <=> 3-Hydroxyglutaryl-[acp] methyl ester + NADP+ (R10116, EC 1.1.1.100). Catalysed by 3-oxoacyl-[acyl-carrier protein] reductase: ABAZ39_06295, fabG (ABAZ39_10785), ABAZ39_15635, ABAZ39_18215, ABAZ39_18285, ABAZ39_19575, ABAZ39_24405, ABAZ39_25035, ABAZ39_25285, ABAZ39_28730, fabG (ABAZ39_30395).
Step 4: 3-Hydroxyglutaryl-[acp] methyl ester => Enoylglutaryl-[acp] methyl ester. 3-Hydroxyglutaryl-[acp] methyl ester <=> Enoylglutaryl-[acp] methyl ester + H2O (R10117, EC 4.2.1.59). Catalysed by 3-hydroxyacyl-[acyl-carrier-protein] dehydratase: ABAZ39_08185.
Step 5: Enoylglutaryl-[acp] methyl ester => Glutaryl-[acp] methyl ester. Enoylglutaryl-[acp] methyl ester + NADPH + H+ <=> Glutaryl-[acp] methyl ester + NADP+ (R10118, EC 1.3.1.10). Catalysed by enoyl-[acyl-carrier protein] reductase I: ABAZ39_04380, ABAZ39_07415.
Step 6: Glutaryl-[acp] methyl ester => 3-Ketopimeloyl-[acp] methyl ester. Glutaryl-[acp] methyl ester + Malonyl-[acyl-carrier protein] <=> 3-Ketopimeloyl-[acp] methyl ester + CO2 + Acyl-carrier protein (R10119, EC 2.3.1.179, 2.3.1.41). Catalysed by 3-oxoacyl-[acyl-carrier-protein] synthase I: ABAZ39_10775; 3-oxoacyl-[acyl-carrier-protein] synthase II: ABAZ39_06305, ABAZ39_10790.
Step 7: 3-Ketopimeloyl-[acp] methyl ester => 3-Hydroxypimeloyl-[acp] methyl ester. 3-Ketopimeloyl-[acp] methyl ester + NADPH + H+ <=> 3-Hydroxypimeloyl-[acp] methyl ester + NADP+ (R10120, EC 1.1.1.100). Catalysed by 3-oxoacyl-[acyl-carrier protein] reductase: ABAZ39_06295, fabG, ABAZ39_15635, ABAZ39_18215, ABAZ39_18285, ABAZ39_19575, ABAZ39_24405, ABAZ39_25035, ABAZ39_25285, ABAZ39_28730.
Step 8: 3-Hydroxypimeloyl-[acp] methyl ester => Enoylpimeloyl-[acp] methyl ester. 3-Hydroxypimeloyl-[acp] methyl ester <=> Enoylpimeloyl-[acp] methyl ester + H2O (R10121, EC 4.2.1.59). Catalysed by 3-hydroxyacyl-[acyl-carrier-protein] dehydratase: ABAZ39_08185.
Step 9: Enoylpimeloyl-[acp] methyl ester => Pimeloyl-[acyl-carrier protein] methyl ester. Enoylpimeloyl-[acp] methyl ester + NADPH + H+ <=> Pimeloyl-[acyl-carrier protein] methyl ester + NADP+ (R10122, EC 1.3.1.10). Catalysed by enoyl-[acyl-carrier protein] reductase I: ABAZ39_04380, ABAZ39_07415.
Step 10: Pimeloyl-[acyl-carrier protein] methyl ester => Pimeloyl-[acyl-carrier protein]. Pimeloyl-[acyl-carrier protein] methyl ester + H2O <=> Pimeloyl-[acyl-carrier protein] + Methanol (R09725, EC 3.1.1.85). Catalysed by pimeloyl-[acyl-carrier protein] methyl ester esterase: ABAZ39_31475.

## Reaction sequence 2
Step 1: Pimeloyl-[acyl-carrier protein] => 8-Amino-7-oxononanoate. Pimeloyl-[acyl-carrier protein] + L-Alanine <=> 8-Amino-7-oxononanoate + Acyl-carrier protein + CO2 (R10124, EC 2.3.1.47). Catalysed by 8-amino-7-oxononanoate synthase: ABAZ39_31470.
Step 2: New starting compound: Pimeloyl-CoA => 8-Amino-7-oxononanoate. Pimeloyl-CoA + L-Alanine <=> 8-Amino-7-oxononanoate + CoA + CO2 (R03210, EC 2.3.1.47). Catalysed by 8-amino-7-oxononanoate synthase: ABAZ39_31470.
Step 3: 8-Amino-7-oxononanoate => 7,8-Diaminononanoate. S-Adenosyl-L-methionine + 8-Amino-7-oxononanoate <=> S-Adenosyl-4-methylthio-2-oxobutanoate + 7,8-Diaminononanoate (R03231, EC 2.6.1.62). Catalysed by adenosylmethionine---8-amino-7-oxononanoate aminotransferase: ABAZ39_31485.
Step 4: 7,8-Diaminononanoate => Dethiobiotin. ATP + 7,8-Diaminononanoate + CO2 <=> ADP + Orthophosphate + Dethiobiotin (R03182, EC 6.3.3.3). Catalysed by dethiobiotin synthetase: ABAZ39_31480.
Step 5: Dethiobiotin => Biotin. Dethiobiotin + Sulfur donor + 2 S-Adenosyl-L-methionine + 2 e- + 2 H+ <=> Biotin + 2 L-Methionine + 2 5'-Deoxyadenosine (R01078, EC 2.8.1.6). Catalysed by biotin synthase: ABAZ39_31490.

## Further reactions
- 8-Amino-7-(carboxyamino)nonanoate => Dethiobiotin. 8-Amino-7-(carboxyamino)nonanoate + ATP <=> Dethiobiotin + ADP + Orthophosphate (R12934, EC 6.3.3.3). Catalysed by dethiobiotin synthetase: ABAZ39_31480.
- Biotin => Biotinyl-5'-AMP. ATP + Biotin <=> Diphosphate + Biotinyl-5'-AMP (R01074, EC 6.3.4.15). Catalysed by BirA family transcriptional regulator, biotin operon repressor / biotin---[acetyl-CoA-carboxylase] ligase: ABAZ39_08320.
- Biotinyl-5'-AMP => Holo-[carboxylase]. Biotinyl-5'-AMP + Apo-[carboxylase] <=> AMP + Holo-[carboxylase] (R05145, EC 6.3.4.15). Catalysed by BirA family transcriptional regulator, biotin operon repressor / biotin---[acetyl-CoA-carboxylase] ligase: ABAZ39_08320.
- Biotin sulfoxide => Biotin. Biotin sulfoxide + NADPH + H+ <=> Biotin + NADP+ + H2O (R10127, EC 1.-.-.-). Catalysed by biotin/methionine sulfoxide reductase: ABAZ39_29585.

## Compounds on the reference map, across all species
L-Lysine; Urea; Biotin; 7,8-Diaminononanoate; Pimeloyl-CoA; 8-Amino-7-oxononanoate; Malonyl-[acyl-carrier protein]; Biotinyl-CoA; Dethiobiotin; Pimelate; Biocytin; Biotinyl-5'-AMP; Holo-[carboxylase]; Malonyl-[acp] methyl ester; Pimeloyl-[acyl-carrier protein]; Pimeloyl-[acyl-carrier protein] methyl ester; 3-Ketoglutaryl-[acp] methyl ester; 3-Hydroxyglutaryl-[acp] methyl ester; Enoylglutaryl-[acp] methyl ester; Glutaryl-[acp] methyl ester; 3-Ketopimeloyl-[acp] methyl ester; 3-Hydroxypimeloyl-[acp] methyl ester; Enoylpimeloyl-[acp] methyl ester; Bisnorbiotin; Tetranorbiotin; Biotin sulfoxide; Biotin sulfone; Long-chain acyl-[acyl-carrier protein]; 8-Amino-7-(carboxyamino)nonanoate

This pathway is Biotin metabolism - Azospirillum brasilense Az39.
KEGG pathway abq00780
Class: Metabolism > Metabolism of cofactors and vitamins

Biotin (vitamin H or vitamin B7) is the essential cofactor of biotin-dependent carboxylases, such as pyruvate carboxylase and acetyl-CoA carboxylase. Mammals cannot synthesize biotin, while in bacteria, fungi, and plants it is synthesized from pimelate thioester through different pathways. In E. coli and many organisms, pimelate thioester is derived from malonyl-ACP. The pathway starts with the methylation to malonyl-ACP methyl ester, followed by the fatty acid chain elongation cycle to form pimeloyl-ACP methyl ester, which is then demethylated to form pimeloyl-ACP. Pimeloyl-ACP is converted to biotin through the final four steps in the biotin bicyclic ring assembly, which are conserved among biotin-producing organisms. In B. subtilis, biotin is derived from pimeloyl-ACP formed by oxidative cleavage of long-chain acyl-ACPs. Some bacteria synthesize biotin from pimeloyl-CoA derived from pimelate. Biotin is covalently attached to biotin-dependent carboxylase by biotin protein ligase, also known as holocarboxylase synthase in mammals, to form an active holocarboxylase. After degradation of the biotinylated carboxylase into biocytin, it is further degraded by biotinidase to release free biotin, which is recycled in holocarboxylase synthesis. Biotin is catabolized by beta-oxidation of the valeric acid side chain or oxidation of sulfur in the heterocyclic ring.

## Modules complete in this genome
- Biotin biosynthesis, pimeloyl-ACP/CoA => biotin (M00123)
- Pimeloyl-ACP biosynthesis, BioC-BioH pathway, malonyl-ACP => pimeloyl-ACP (M00572)

## Related pathways
- Fatty acid biosynthesis; Lysine degradation
